# Chromatin organisation > post-translational histone modification > PRC1 bifunctional histone ubiquitination and methylation reader complex > core components > modification writer component RING1

Organism: Lotus japonicus
Source: MapMan bin assignment (MapMan store resource 543)

Genes assigned to this bin (3):
- lotjagi3g1v0452100
- lotjagi4g1v0058600
- lotjagi3g1v0446000

Identifier: 12.3.4.1.2
Parent bin: Chromatin organisation > post-translational histone modification > PRC1 bifunctional histone ubiquitination and methylation reader complex > core components
